16S rRNA modification in Chthonomonas calidirosea T49

Genome GCF_000427095.1 (Other_Bacteria); 8 of 16 orthologous groups present.

- RsmA, 16S rRNA A1518 and A1519 N6-dimethyltransferase RsmA/KsgA/DIM1 (COG0030; EC 2.1.1.182): CCALI_RS09060 (WP_016483184.1, 302 aa)
- RsmB, 16S rRNA C967 or C1407 C5-methylase, RsmB/RsmF family (COG0144; EC 2.1.1.176): CCALI_RS14780 (WP_016482038.1, 467 aa)
- RsmG, 16S rRNA G527 N7-methylase RsmG (COG0357; EC 2.1.1.170): CCALI_RS02010 (WP_016481799.1, 224 aa)
- RmsH, 16S rRNA C1402 N4-methylase RsmH (COG0275; EC 2.1.1.199): CCALI_RS04735 (WP_016482337.1, 327 aa)
- RsmI, 16S rRNA C1402 (ribose-2'-O) methylase RsmI (COG0313; EC 2.1.1.198): CCALI_RS01940 (WP_016481788.1, 252 aa)
- RimM, 16S rRNA maturation factor RimM (COG0806): CCALI_RS13215 (WP_016483974.1, 182 aa)
- RsuA, 16S rRNA U516 or 23S rRNA U2605 pseudouridylate synthase RsuA (COG1187; EC 5.4.99.19): CCALI_RS09690 (WP_016483305.1, 253 aa)
- YbeY, 16S rRNA maturation RNase YbeY (COG0319): CCALI_RS04835 (WP_231725953.1, 152 aa)
Not found in this genome: RsmC (COG2813), RsmD (COG0742), RsmE (COG1385), IMP4 (COG2136), Nop10 (COG2260), Tsr3 (COG2042), GAR1 (COG3277), RlmE (COG0293)
